Cell cycle organisation > mitosis and meiosis > metaphase to anaphase transition > Anaphase-Promoting Complex/Cyclosome (APC/C)-dependent ubiquitination > E2 ubiquitin-conjugating protein
Brassica oleracea, MapMan bin assignment (PLAZA 5.0)

Identifier: 13.3.3.1.2
Parent bin: Cell cycle organisation > mitosis and meiosis > metaphase to anaphase transition > Anaphase-Promoting Complex/Cyclosome (APC/C)-dependent ubiquitination

Genes assigned to this bin (5):
- BolC1t04365H
- BolC3t21284H
- BolC5t32090H
- BolC5t33170H
- BolC6t35678H
